A KEGG organism pathway
Organism: Pseudanabaenococcus habilitatus (Prokaryotes > Bacteria > Cyanobacteriota > Pseudanabaenococcus)
Projected from a reference pathway through KEGG orthologs, so not all of it need apply to this organism.

Genes:
Syn7502_02533: hypothetical protein [K03666]
Syn7502_00488: anthranilate synthase component I [K01657; EC 4.1.3.27]
Syn7502_02153: glutamine amidotransferase of anthranilate synthase or aminodeoxychorismate synthase [K01658; EC 4.1.3.27]
Syn7502_00801: spermidine/putrescine-binding periplasmic protein [K02055]
Syn7502_02124: ABC-type branched-chain amino acid transport system, periplasmic component [K01999]
Syn7502_03082: branched-chain amino acid ABC-type transport system, permease component [K01997]
Syn7502_03041: ABC-type branched-chain amino acid transport system, permease component [K01998]
Syn7502_03446: ABC-type branched-chain amino acid transport systems, ATPase component [K01995]
Syn7502_03447: ABC-type branched-chain amino acid transport systems, ATPase component [K01996]
Syn7502_02597: AMP-forming long-chain acyl-CoA synthetase [K01897; EC 6.2.1.3]
Syn7502_01756: cAMP-binding protein [K10914]
Syn7502_01865: cAMP-binding protein [K10914]
Syn7502_01051: diaminohydroxyphosphoribosylaminopyrimidine deaminase [K11752; EC 3.5.4.26, 1.1.1.193]
Syn7502_00761: ABC-type dipeptide transport system, periplasmic component [K02035]
Syn7502_02782: ABC-type dipeptide transport system, periplasmic component [K02035]
Syn7502_00013: ABC-type dipeptide/oligopeptide/nickel transport system, permease component [K02033]
Syn7502_00440: ABC-type dipeptide/oligopeptide/nickel transport system, permease component [K02033]
Syn7502_02717: ABC-type dipeptide/oligopeptide/nickel transport system, permease component [K02034]
Syn7502_02733: ABC-type dipeptide/oligopeptide/nickel transport system, permease component [K02034]
Syn7502_00162: ATPase component of various ABC-type transport systems with duplicated ATPase domain [K02031]
Syn7502_01655: ATPase component of various ABC-type transport systems with duplicated ATPase domain [K02031]
Syn7502_02397: membrane protein insertase, YidC/Oxa1 family, C-terminal domain protein [K03217]
Syn7502_01539: preprotein translocase, SecE subunit [K03073]
Syn7502_00595: protein translocase, SecG subunit [K03075]
Syn7502_00783: protein translocase subunit secY/sec61 alpha [K03076]
Syn7502_02942: preprotein translocase, SecA subunit [K03070; EC 7.4.2.8]
Syn7502_01555: signal recognition particle-docking protein FtsY [K03110]
Syn7502_03451: signal recognition particle subunit FFH/SRP54 (srp54) [K03106; EC 3.6.5.4]

Name of this pathway: Quorum sensing - Pseudanabaenococcus habilitatus
KEGG pathway synp02024
Class: Cellular Processes > Cellular community - prokaryotes
